Disease: spermatogenic failure 21
Species: Mus musculus
Database: Rat Genome Database disease ontology annotations
Description: A male infertility due to acephalic spermatozoa that is characterized by acephalic spermatozoa, reduced sperm number and impaired sperm motility that has material basis in homozygous mutation in the BRDT gene on chromosome 1p22.
Identifier: DOID:0070163
Synonyms: BRDT-RELATED CONDITION; SPGF21
Parent terms: is a autosomal recessive disease; is a male infertility due to acephalic spermatozoa
Evidence codes: ISO sequence orthology

Genes annotated directly (1):
- Brdt (bromodomain, testis-specific): ISO from OMIM; ISO from ClinVar PMID:25741868
